Glycolysis in Parasulfuritortus cantonensis

Class: Carbohydrate degradation. Proteins placed by automatic annotation (unreviewed entries).

Sub-pathway: D-glyceraldehyde 3-phosphate and glycerone phosphate from D-glucose
Step 2 of 4: glucose-6-phosphate isomerase (EC 5.3.1.9). Genes: pgi (EZJ19_04790, A0A4R1BH25)
  alpha-D-glucose 6-phosphate = beta-D-fructose 6-phosphate [RHEA:11816]
Step 3 of 4: diphosphate--fructose-6-phosphate 1-phosphotransferase (EC 2.7.1.90). Genes: pfp (EZJ19_10405, A0A4R1B9A7)
  beta-D-fructose 6-phosphate + diphosphate = beta-D-fructose 1,6-bisphosphate + phosphate + H(+) [RHEA:13613]
Step 3 of 4: 6-phosphofructokinase (EC 2.7.1.11). Genes: pfkA (EZJ19_07555, A0A4R1BDZ7)
  beta-D-fructose 6-phosphate + ATP = beta-D-fructose 1,6-bisphosphate + ADP + H(+) [RHEA:16109]

Sub-pathway: pyruvate from D-glyceraldehyde 3-phosphate
Step 3 of 5: phosphoglycerate mutase (2,3-diphosphoglycerate-dependent) (EC 5.4.2.11); phosphoglycerate mutase (2,3-diphosphoglycerate-independent) (EC 5.4.2.12). Genes: gpmI (EZJ19_11645, A0A4R1B4M1)
  (2R)-2-phosphoglycerate = (2R)-3-phosphoglycerate [RHEA:15901]
Step 4 of 5: phosphopyruvate hydratase (EC 4.2.1.11). Genes: eno (EZJ19_08130, A0A4R1BD76)
  (2R)-2-phosphoglycerate = phosphoenolpyruvate + H2O [RHEA:10164]
Step 5 of 5: pyruvate kinase (EC 2.7.1.40). Genes: pyk (EZJ19_11765, A0A4R1B4N9)
  pyruvate + ATP = phosphoenolpyruvate + ADP + H(+) [RHEA:18157]

Not placed at a step:
Other members. Genes: EZJ19_02975 (A0A4R1BLB2)
